IMP biosynthesis via salvage pathway in Mucilaginibacter ginsenosidivorax

Class: Purine metabolism. Proteins placed by automatic annotation (unreviewed entries).

Sub-pathway: IMP from hypoxanthine
Step 1 of 1: hypoxanthine phosphoribosyltransferase (EC 2.4.2.8). Genes: hpt (FSB76_13045, A0A5B8W1U8)
  IMP + diphosphate = hypoxanthine + 5-phospho-alpha-D-ribose 1-diphosphate [RHEA:17973]
  GMP + diphosphate = guanine + 5-phospho-alpha-D-ribose 1-diphosphate [RHEA:25424]
